Pentose and glucuronate interconversion in Enterovirga aerilata

Class: Carbohydrate metabolism. Proteins placed by automatic annotation (unreviewed entries).

Member: glucuronate isomerase (EC 5.3.1.12). Genes: uxaC (HJG44_10060, A0A849I056)
  aldehydo-D-galacturonate = keto-D-tagaturonate [RHEA:27702]
  D-glucuronate = D-fructuronate [RHEA:13049]
